Spliceosome - Sylvia atricapilla (blackcap)
KEGG pathway sati03040
Organism: Sylvia atricapilla (blackcap) (Eukaryotes > Animals > Birds > Passeriformes)
The steps and any description are KEGG's general ones. This genome's genes are matched to them by orthology.
Only part of this genome's gene assignments is listed here.
Class: Genetic Information Processing > Transcription

After transcription, eukaryotic mRNA precursors contain protein-coding exons and noncoding introns. In the following splicing, introns are excised and exons are joined by a macromolecular complex, the spliceosome. The standard spliceosome is made up of five small nuclear ribonucleoproteins (snRNPs), U1, U2, U4, U5, and U6 snRNPs, and several spliceosome-associated proteins (SAPs). Spliceosomes are not a simple stable complex, but a dynamic family of particles that assemble on the mRNA precursor and help fold it into a conformation that allows transesterification to proceed. Various spliceosome forms (e.g. A-, B- and C-complexes) have been identified.

Genes:
* HSPA8 (136370934): heat shock cognate 71 kDa protein [K03283]
* SNW1 (136362969): SNW domain-containing protein 1 [K06063]
* PPIE (136371198): peptidyl-prolyl isomerase E (cyclophilin E) [K09564; EC 5.2.1.8]
* PPIH (136370773): peptidyl-prolyl isomerase H (cyclophilin H) [K09567; EC 5.2.1.8]
* PRPF19 (136362118): pre-mRNA-processing factor 19 [K10599; EC 2.3.2.27]
* SNRPB (136368450): small nuclear ribonucleoprotein B and B' [K11086]
* SNRPD1 (136362759): small nuclear ribonucleoprotein D1 [K11087]
* SNRPD3 (136368821): small nuclear ribonucleoprotein D3 [K11088]
* SNRPA1 (136366937): U2 small nuclear ribonucleoprotein A' [K11092]
* SNRPB2 (136359663): U2 small nuclear ribonucleoprotein B'' [K11094]
* SNRPC (136371717): U1 small nuclear ribonucleoprotein C [K11095]
* SNRPE (136371674): small nuclear ribonucleoprotein E [K11097]
* SNRPF (136360889): small nuclear ribonucleoprotein F [K11098]
* SNRPG (136372614): small nuclear ribonucleoprotein G [K11099]
* LSM3 (136365919): U6 snRNA-associated Sm-like protein LSm3 [K12622]
* LSM4 (136371799): U6 snRNA-associated Sm-like protein LSm4 [K12623]
* LSM5 (136374073): U6 snRNA-associated Sm-like protein LSm5 [K12624]
* LSM6 (136360653): U6 snRNA-associated Sm-like protein LSm6 [K12625]
* LSM7 (136371959): U6 snRNA-associated Sm-like protein LSm7 [K12626]
* LSM8 (136361221): U6 snRNA-associated Sm-like protein LSm8 [K12627]
* PRPF4 (136369616): U4/U6 small nuclear ribonucleoprotein PRP4 [K12662]
* PPIL1 (136371533): peptidyl-prolyl cis-trans isomerase-like 1 [K12733; EC 5.2.1.8]
* HNRNPA3 (136363469): heterogeneous nuclear ribonucleoprotein A1/A3 [K12741]
* DDX46 (136367437): ATP-dependent RNA helicase DDX46/PRP5 [K12811; EC 5.6.2.7]
* DHX38 (136366368): pre-mRNA-splicing factor ATP-dependent RNA helicase DHX38/PRP16 [K12815; EC 5.6.2.6]
* CDC40 (136359004): pre-mRNA-processing factor 17 [K12816]
* PRPF18 (136361102): pre-mRNA-splicing factor 18 [K12817]
* DHX8 (136372243): ATP-dependent RNA helicase DHX8/PRP22 [K12818; EC 5.6.2.6]
* SLU7 (136367405): pre-mRNA-processing factor SLU7 [K12819]
* DHX15 (136360151): pre-mRNA-splicing factor ATP-dependent RNA helicase DHX15/PRP43 [K12820; EC 5.6.2.6]
* PRPF40A (136363752): pre-mRNA-processing factor 40 [K12821]
* RBM25 (136362611): RNA-binding protein 25 [K12822]
* DDX5 (136369481): ATP-dependent RNA helicase DDX5/DBP2 [K12823; EC 5.6.2.7]
* TCERG1 (136367663): transcription elongation regulator 1 [K12824]
* SF3A1 (136368761): splicing factor 3A subunit 1 [K12825]
* SF3A2 (136371940): splicing factor 3A subunit 2 [K12826]
* SF3A3 (136371385): splicing factor 3A subunit 3 [K12827]
* SF3B1 (136363378): splicing factor 3B subunit 1 [K12828]
* SF3B3 (136366581): splicing factor 3B subunit 3 [K12830]
* SF3B4 (136373024): splicing factor 3B subunit 4 [K12831]
* SF3B5 (136359201): splicing factor 3B subunit 5 [K12832]
* SF3B6 (136358736): pre-mRNA branch site protein p14 [K12833]
* PHF5A (136361693): PHD finger-like domain-containing protein 5A [K12834]
* DDX42 (136372304): ATP-dependent RNA helicase DDX42 [K12835; EC 5.6.2.7]
* U2AF1 (136358194): splicing factor U2AF 35 kDa subunit [K12836]
* PUF60 (136372552): poly(U)-binding-splicing factor PUF60 [K12838]
* SMNDC1 (136364041): survival of motor neuron-related-splicing factor 30 [K12839]
* RBM17 (136361139): splicing factor 45 [K12840]
* CHERP (136371951): calcium homeostasis endoplasmic reticulum protein [K12841]
* U2SURP (136365677): U2-associated protein SR140 [K12842]
* PRPF3 (136372970): U4/U6 small nuclear ribonucleoprotein PRP3 [K12843]
* 136358534: U4/U6 small nuclear ribonucleoprotein PRP31 [K12844]
* SNU13 (136361700): U4/U6 small nuclear ribonucleoprotein SNU13 [K12845]
* SNRNP27 (136372471): U4/U6.U5 tri-snRNP-associated protein 3 [K12846]
* USP39 (136372602): U4/U6.U5 tri-snRNP-associated protein 2 [K12847]
* PRPF38A (136365144): pre-mRNA-splicing factor 38A [K12849]
* PRPF38B (136364632): pre-mRNA-splicing factor 38B [K12850]
* EFTUD2 (136372300): 116 kDa U5 small nuclear ribonucleoprotein component [K12852]
* SNRNP200 (136372566): pre-mRNA-splicing helicase BRR2 [K12854; EC 5.6.2.6]
* PRPF6 (136368541): pre-mRNA-processing factor 6 [K12855]
* PRPF8 (136370081): pre-mRNA-processing factor 8 [K12856]
* SNRNP40 (136371146): Prp8 binding protein [K12857]
* DDX23 (136372801): ATP-dependent RNA helicase DDX23/PRP28 [K12858; EC 5.6.2.7]
* TXNL4A (136364034): U5 snRNP protein, DIM1 family [K12859]
* CDC5L (136358702): pre-mRNA-splicing factor CDC5/CEF1 [K12860]
* BCAS2 (136371734): pre-mRNA-splicing factor SPF27 [K12861]
* PLRG1 (136360446): pleiotropic regulator 1 [K12862]
* CWC15 (136375683): protein CWC15 [K12863]
* CTNNBL1 (136368470): beta-catenin-like protein 1 [K12864]
* WBP11 (136361752): WW domain-binding protein 11 [K12866]
* CRNKL1 (136359752): crooked neck [K12869]
* ISY1 (136366096): pre-mRNA-splicing factor ISY1 [K12870]
* CCDC12 (136357820): coiled-coil domain-containing protein 12 [K12871]
* RBM22 (136367498): pre-mRNA-splicing factor RBM22/SLT11 [K12872]
* BUD31 (136367937): bud site selection protein 31 [K12873]
* AQR (136362691): intron-binding protein aquarius [K12874]
* RBM8A (136372870): RNA-binding protein 8A [K12876]
* MAGOH (136365131): protein mago nashi [K12877]
* THOC1 (136367826): THO complex subunit 1 [K12878]
* THOC2 (136370370): THO complex subunit 2 [K12879]
* THOC3 (136367553): THO complex subunit 3 [K12880]
* ALYREF (136369388): THO complex subunit 4 [K12881]
* NCBP1 (136373539): nuclear cap-binding protein subunit 1 [K12882]
* NCBP2 (136365688): nuclear cap-binding protein subunit 2 [K12883]
* 136370555: nuclear cap-binding protein subunit 2 [K12883]
* 136373352: heterogeneous nuclear ribonucleoprotein G [K12885]
* RBMX (136374016): heterogeneous nuclear ribonucleoprotein G [K12885]
* 136373354: heterogeneous nuclear ribonucleoprotein K [K12886]
* HNRNPK (136374633): heterogeneous nuclear ribonucleoprotein K [K12886]
* 136371953: heterogeneous nuclear ribonucleoprotein M [K12887]
* HNRNPU (136359371): heterogeneous nuclear ribonucleoprotein U [K12888]
* SRSF1 (136370243): serine/arginine-rich splicing factor 1 [K12890]
* SRSF2 (136369310): serine/arginine-rich splicing factor 2/8 [K12891]
* SRSF3 (136371494): serine/arginine-rich splicing factor 3 [K12892]
* SRSF5 (136362630): serine/arginine-rich splicing factor 4/5/6 [K12893]
* 136362648: serine/arginine-rich splicing factor 4/5/6 [K12893]
* SRSF6 (136368340): serine/arginine-rich splicing factor 4/5/6 [K12893]
* SRSF4 (136371314): serine/arginine-rich splicing factor 4/5/6 [K12893]
* TRA2A (136361073): transformer-2 protein [K12897]
* TRA2B (136365580): transformer-2 protein [K12897]
* SRSF10 (136371165): serine/arginine-rich splicing factor 10 [K12900]
* EIF4A3 (136359612): ATP-dependent RNA helicase [K13025; EC 5.6.2.7]
* BUD13 (136371062): pre-mRNA-splicing factor CWC26 [K13106]
* RBMX2 (136370438): RNA-binding motif protein, X-linked 2 [K13107]
* SNIP1 (136371243): smad nuclear-interacting protein 1 [K13108]
* THOC5 (136368775): THO complex subunit 5 [K13174]
* THOC7 (136366279): THO complex subunit 7 [K13176]
* 136362012: U5 spliceosomal RNA [K14279]
* 136365276: U5 spliceosomal RNA [K14279]
* CASC3 (136372208): protein CASC3 [K14323]
* CWC25 (136372405): pre-mRNA-splicing factor CWC25 [K28450]
* YJU2 (136371954): splicing factor YJU2 [K28527]
